Chlorella Ohadii GEM (fayazsoleymani/c_ohadii_GEM), a genome-scale metabolic model of Chlorella ohadii: subsystems with one or two reactions (part 7 of 8)
The model file names no subsystems; reactions are grouped by the subsystem or pathway that their identifiers have in BiGG, VMH, KEGG or MetaCyc, so a group may be only a fragment of its pathway.

histamine degradation
- histamine [cytoplasm] + oxygen [cytoplasm] + H2O [cytoplasm] + 0.000105019 prot_KAI7838277.1 [0] -> ammonium [cytoplasm] + hydrogen peroxide [cytoplasm] + imidazole acetaldehyde [cytoplasm]. histaminase;histamine oxidase (EC 1.4.3.22), encoded by KAI7844054.1.
- imidazole acetaldehyde [cytoplasm] + NAD+ [cytoplasm] + H2O [cytoplasm] -> pmet_RXN-10089 [0]. imidazole acetaldehyde reductase (EC 1.2.1.3), encoded by KAI7838277.1 or KAI7843054.1 or KAI7843680.1 or KAI7845087.1.

ferulate degradation
- CoA + ferulate + ATP -> AMP + feruloyl-CoA + diphosphate in the cytoplasm. ferulate coenzyme A ligase;feruloyl-CoA synthetase (EC 6.2.1.34), encoded by KAI7840018.1 or KAI7843602.1 or KAI7846029.1 or KAI7843215.1.

cinnamoyl-CoA biosynthesis
- CoA + cinnamate + ATP -> AMP + cinnamoyl-CoA + diphosphate in the cytoplasm. cinnamate:CoA ligase;trans-cinnamate:CoA ligase, encoded by KAI7840018.1 or KAI7843602.1 or KAI7846029.1 or KAI7843215.1.

Lysine degradation
- 2 H+ [peroxisome] + ETF-Oxidized [peroxisome] + glutaryl-CoA [peroxisome] + 0.00015011 prot_KAI7843098.1 [0] -> crotonyl-CoA [peroxisome] + CO2 [peroxisome] + ETF-Reduced [peroxisome]. glutaryl-CoA dehydrogenase (EC 1.3.8.6), encoded by KAI7841971.1.

amygdalin and prunasin degradation
- (R)-prunasin [cytoplasm] + H2O [cytoplasm] -> pmet_PRUNASIN-BETA-GLUCOSIDASE-RXN [0]. prunasin hydrolase (EC 3.2.1.118), encoded by KAI7837513.1 or KAI7841512.1 or KAI7841916.1 or KAI7839664.1 or KAI7836464.1 or KAI7836814.1.
- (R)-amygdalin [cytoplasm] + H2O [cytoplasm] -> pmet_AMYGDALIN-BETA-GLUCOSIDASE-RXN [0]. amygdalin hydrolase (EC 3.2.1.117), encoded by KAI7837513.1 or KAI7841512.1 or KAI7841916.1 or KAI7839664.1 or KAI7836464.1 or KAI7836814.1.

indole-3-acetate biosynthesis VI (bacteria)
- (indol-3-yl)acetaldehyde [cytoplasm] + oxygen [cytoplasm] + H2O [cytoplasm] + 6.95019e-06 prot_KAI7838277.1 [0] -> hydrogen peroxide [cytoplasm] + (indol-3-yl)acetate [cytoplasm] + H+ [cytoplasm]. (indol-3-yl)acetaldehyde:oxygen oxidoreductase;indole-3-acetaldehyde oxidase (EC 1.2.3.7), encoded by KAI7844612.1.

2-deoxy-D-ribose degradation I
- 2-DEOXYRIBOSE + ATP -> DEOXY-RIBOSE-5P + H+ + ADP in the cytoplasm. deoxyribokinase (EC 2.7.1.229), encoded by KAI7836988.1 or KAI7841580.1.
- CoA [cytoplasm] + NAD+ [cytoplasm] + ACETALD [cytoplasm] + 6.35255e-06 prot_KAI7840714.1 [0] -> acetyl-CoA [cytoplasm] + NADH [cytoplasm] + H+ [cytoplasm]. acylating aldehyde dehydrogenase;acetaldehyde dehydrogenase;acetaldehyde dehydrogenase (acetylating);acetaldehyde dehydrogenase (acylating) (EC 1.2.1.10), encoded by KAI7843832.1. Closed in the default model.

oleate biosynthesis I (plants)
- Oleoyl-ACPs + H2O -> Acyl-carrier protein + H+ + oleate in the cytoplasm. S-acyl fatty acid synthase thioesterase, medium chain (EC 3.1.2.14), encoded by KAI7839418.1.
- 2 Reduced-ferredoxins + 2 H+ + oxygen + Stearoyl-ACPs -> 2 Oxidized-ferredoxins + 2 H2O + Oleoyl-ACPs in the thylakoidPlastid. stearoyl-[acyl-carrier-protein] 9-desaturase;palmytoyl-[acp] 9-desaturase_thylakoidPlastid (EC 1.14.19.2), encoded by KAI7835365.1 and KAI7842369.1.

menaquinol-4 biosynthesis II
- menadione [cytoplasm] + NADH [cytoplasm] + H+ [cytoplasm] + 3.98211e-05 prot_KAI7838277.1 [0] -> menadiol [cytoplasm] + NAD+ [cytoplasm]. NADH dehydrogenase (quinone) (EC 1.6.5.9), encoded by KAI7836442.1.

sinapate ester biosynthesis
- 1-O-sinapoyl-beta-D-glucose [cytoplasm] + choline [cytoplasm] + 5.55791e-06 prot_KAI7838795.1 [0] -> Glucopyranose [cytoplasm] + O-sinapoylcholine [cytoplasm]. sinapoylglucose:choline O-sinapoyltransferase (EC 2.3.1.91), encoded by KAI7836241.1.

beta-alanine biosynthesis I
- propane-1,3-diamine [cytoplasm] + oxygen [cytoplasm] + H2O [cytoplasm] -> pmet_RXN-6381 [0]. diamine oxidase (EC 1.4.3.22), encoded by KAI7844182.1 or KAI7844054.1.

L-arginine degradation X (arginine monooxygenase pathway)
- 4-guanidinobutyramide [cytoplasm] + H2O [cytoplasm] -> pmet_GUANIDINOBUTANAMIDE-NH3-RXN [0]. guanidinobutyramidase (EC 3.5.1.4), encoded by KAI7836709.1 or KAI7839845.1 or KAI7841639.1.

lanosterol biosynthesis
- (3S)-2,3-epoxy-2,3-dihydrosqualene [endoplasmicReticulum] + 0.000241694 prot_KAI7839845.1 [0] -> lanosterol [endoplasmicReticulum]. lanosterol synthase;2,3-oxidosqualene-lanosterol cyclase (EC 5.4.99.7), encoded by KAI7837939.1.

L-carnitine biosynthesis
- 4-trimethylammoniobutanal [cytoplasm] + NAD+ [cytoplasm] + H2O [cytoplasm] -> pmet_1.2.1.47-RXN [0]. gamma-trimethylaminobutyraldehyde dehydrogenase;4-trimethylaminobutyraldehyde dehydrogenase (EC 1.2.1.47), encoded by KAI7838277.1 or KAI7843054.1 or KAI7843680.1 or KAI7845087.1.

Nicotinate and nicotinamide metabolism
- beta-nicotinate D-ribonucleotide [cytoplasm] + H2O [cytoplasm] -> pmet_RXN-14227 [0]. RXN-14227 (EC 3.1.3.5), encoded by (KAI7837472.1 and KAI7845135.1) or KAI7840876.1 or KAI7841551.1 or KAI7843965.1 or KAI7841826.1.

Inositol phosphate metabolism
- D-myo-inositol (1,3,4)-trisphosphate [mitochondrion] + H2O [mitochondrion] + 2.11336e-05 prot_KAI7845135.1 [0] -> D-myo-inositol (3,4)-bisphosphate [mitochondrion] + phosphate [mitochondrion]. inositol 1,3,4-trisphosphate 1-phosphatase (EC 3.1.3.57), encoded by KAI7841336.1.

Ether lipid metabolism
- 1-Alkyl-sn-glycero-3-phosphocholines [endoplasmicReticulum] + acetyl-CoA [endoplasmicReticulum] -> pmet_2.3.1.67-RXN [0]. 2.3.1.67-RXN, encoded by KAI7837279.1 or KAI7842578.1.
- H2O [cytoplasm] + Alkyl-acetyl-glycero-phosphocholines [cytoplasm] -> pmet_3.1.1.47-RXN [0]. platelet-activating factor acetylhydrolase (EC 3.1.1.47), encoded by (KAI7838749.1 and KAI7840084.1) or KAI7838029.1 or KAI7841895.1 or KAI7836449.1 or KAI7843182.1 or KAI7839129.1 or KAI7846075.1 or KAI7845651.1 or KAI7845514.1 or KAI7844352.1 or KAI7845569.1 or KAI7837291.1.

L-lysine biosynthesis IV
- (2R)-homocitrate [mitochondrion] + 7.13179e-05 prot_KAI7837279.1 [0] -> cis-homoaconitate [mitochondrion] + H2O [mitochondrion]. (R)-homocitrate hydro-lyase;(R)-homocitrate dehydratase, encoded by KAI7840319.1.

coenzyme B biosynthesis
- (2R)-homocitrate [mitochondrion] + 7.13179e-05 prot_KAI7837279.1 [0] -> cis-homoaconitate [mitochondrion] + H2O [mitochondrion]. (R)-homocitrate hydro-lyase;(R)-homocitrate dehydratase, encoded by KAI7840319.1.

6-hydroxymethyl-dihydropterin diphosphate biosynthesis V (Pyrococcus)
- 6-(hydroxymethyl)-7,8-dihydropterin + ATP -> (7,8-dihydropterin-6-yl)methyl diphosphate + H+ + AMP in the mitochondrion. ATP:2-amino-4-hydroxy-6-hydroxymethyl-7,8-dihydropteridine 6-diphosphotransferase;2-amino-4-hydroxy-6-hydroxymethyldihydropteridine pyrophosphokinase;2-amino-4-hydroxy-6-hydroxymethyldihydropteridine diphosphokinase;6-hydroxymethyl-7,8-dihydropterin pyrophosphokinase (EC 2.7.6.3), encoded by KAI7839512.1.

6-hydroxymethyl-dihydropterin diphosphate biosynthesis IV (Plasmodium)
- 6-(hydroxymethyl)-7,8-dihydropterin + ATP -> (7,8-dihydropterin-6-yl)methyl diphosphate + H+ + AMP in the mitochondrion. ATP:2-amino-4-hydroxy-6-hydroxymethyl-7,8-dihydropteridine 6-diphosphotransferase;2-amino-4-hydroxy-6-hydroxymethyldihydropteridine pyrophosphokinase;2-amino-4-hydroxy-6-hydroxymethyldihydropteridine diphosphokinase;6-hydroxymethyl-7,8-dihydropterin pyrophosphokinase (EC 2.7.6.3), encoded by KAI7839512.1.

6-hydroxymethyl-dihydropterin diphosphate biosynthesis II (Methanocaldococcus)
- 6-(hydroxymethyl)-7,8-dihydropterin + ATP -> (7,8-dihydropterin-6-yl)methyl diphosphate + H+ + AMP in the mitochondrion. ATP:2-amino-4-hydroxy-6-hydroxymethyl-7,8-dihydropteridine 6-diphosphotransferase;2-amino-4-hydroxy-6-hydroxymethyldihydropteridine pyrophosphokinase;2-amino-4-hydroxy-6-hydroxymethyldihydropteridine diphosphokinase;6-hydroxymethyl-7,8-dihydropterin pyrophosphokinase (EC 2.7.6.3), encoded by KAI7839512.1.
- D-erythro-7,8-dihydroneopterin [mitochondrion] -> pmet_H2NEOPTERINALDOL-RXN [0]. dihydroneopterin aldolase;7,8-dihydroneopterin aldolase (EC 4.1.2.25), encoded by KAI7836408.1 and KAI7839512.1.

cyclohexanol degradation
- epsilon-caprolactone [cytoplasm] + H2O [cytoplasm] + 4.58289e-06 prot_KAI7846119.1 [0] -> 6-hydroxyhexanoate [cytoplasm] + H+ [cytoplasm]. 6-hexanolide hydrolase, encoded by KAI7843164.1.

4-chlorocatechol degradation
- cis-dienelactone [mitochondrion] + H2O [mitochondrion] + 0.00010136 prot_KAI7843663.1 [0] -> 2-maleylacetate [mitochondrion] + H+ [mitochondrion]. cis-dienelactone hydrolase (EC 3.1.1.45), encoded by KAI7843793.1.

3-chlorocatechol degradation II (ortho)
- cis-dienelactone [mitochondrion] + H2O [mitochondrion] + 0.00010136 prot_KAI7843663.1 [0] -> 2-maleylacetate [mitochondrion] + H+ [mitochondrion]. cis-dienelactone hydrolase (EC 3.1.1.45), encoded by KAI7843793.1.

Spodoptera littoralis pheromone biosynthesis
- 3-oxopalmitoyl-CoA [cytoplasm] + CoA [cytoplasm] -> pmet_2.3.1.155-RXN [0]. 2.3.1.155-RXN, encoded by KAI7842236.1 or KAI7840879.1 or KAI7843663.1 or KAI7843662.1 or KAI7840880.1.
- (2E)-hexadecenoyl-CoA [cytoplasm] + H2O [cytoplasm] -> pmet_RXN-14272 [0]. (E)-hexadec-2-enoyl-CoA hydratase (EC 4.2.1.17), encoded by KAI7838795.1 or KAI7835999.1 or KAI7838571.1.

threo-tetrahydrobiopterin biosynthesis
- (6R)-6-pyruvoyl-5,6,7,8-tetrahydropterin [cytoplasm] + NADPH [cytoplasm] + H+ [cytoplasm] -> pmet_1.1.1.220-RXN [0]. 6-pyruvoyltetrahydropterin 2'-reductase (EC 1.1.1.220), encoded by KAI7845264.1 or KAI7845401.1 or KAI7840058.1 or KAI7845228.1 or KAI7844205.1.

erythro-tetrahydrobiopterin biosynthesis I
- (6R)-6-pyruvoyl-5,6,7,8-tetrahydropterin [cytoplasm] + NADPH [cytoplasm] + H+ [cytoplasm] -> pmet_1.1.1.220-RXN [0]. 6-pyruvoyltetrahydropterin 2'-reductase (EC 1.1.1.220), encoded by KAI7845264.1 or KAI7845401.1 or KAI7840058.1 or KAI7845228.1 or KAI7844205.1.

erythro-tetrahydrobiopterin biosynthesis II
- (6R)-6-pyruvoyl-5,6,7,8-tetrahydropterin [cytoplasm] + NADPH [cytoplasm] + H+ [cytoplasm] -> pmet_1.1.1.220-RXN [0]. 6-pyruvoyltetrahydropterin 2'-reductase (EC 1.1.1.220), encoded by KAI7845264.1 or KAI7845401.1 or KAI7840058.1 or KAI7845228.1 or KAI7844205.1.

lipid IVA biosynthesis (E. coli)
- ATP [mitochondrion] + lipid A disaccharide (E. coli) [mitochondrion] + 8.72101e-05 prot_KAI7838277.1 [0] -> ADP [mitochondrion] + lipid IVA (E. coli) [mitochondrion] + H+ [mitochondrion]. tetraacyldisaccharide 4'-kinase (EC 2.7.1.130), encoded by KAI7843434.1.

ubiquinol-6 bypass biosynthesis (eukaryotic)
- 3-all trans-hexaprenyl-4,5-dihydroxybenzoate [mitochondrion] + S-adenosyl-L-methionine [mitochondrion] + 0.0011876 prot_KAI7844557.1 [0] -> 3-all trans-hexaprenyl-4-hydroxy-5-methoxybenzoate [mitochondrion] + H+ [mitochondrion] + S-adenosyl-L-homocysteine [mitochondrion]. 3-hexaprenyl-4,5-dihydroxybenzoate O-methyltransferase;3-all trans-hexaprenyl-4,5-dihydroxybenzoate O-methyltransferase (EC 2.1.1.114), encoded by KAI7840350.1.

ubiquinol-6 biosynthesis from 4-hydroxybenzoate (eukaryotic)
- 3-all trans-hexaprenyl-4,5-dihydroxybenzoate [mitochondrion] + S-adenosyl-L-methionine [mitochondrion] + 0.0011876 prot_KAI7844557.1 [0] -> 3-all trans-hexaprenyl-4-hydroxy-5-methoxybenzoate [mitochondrion] + H+ [mitochondrion] + S-adenosyl-L-homocysteine [mitochondrion]. 3-hexaprenyl-4,5-dihydroxybenzoate O-methyltransferase;3-all trans-hexaprenyl-4,5-dihydroxybenzoate O-methyltransferase (EC 2.1.1.114), encoded by KAI7840350.1.
- all-trans-hexaprenyl diphosphate [endoplasmicReticulum] + 4-hydroxybenzoate [endoplasmicReticulum] + 5.75573e-05 prot_KAI7839845.1 [0] -> 3-hexaprenyl-4-hydroxybenzoate [endoplasmicReticulum] + diphosphate [endoplasmicReticulum]. para-hydroxybenzoate:hexaprenyl-diphosphate hexaprenyltransferase (EC 2.5.1.39), encoded by KAI7844803.1.

ubiquinol-6 biosynthesis from 4-aminobenzoate (yeast)
- 3-all trans-hexaprenyl-4,5-dihydroxybenzoate [mitochondrion] + S-adenosyl-L-methionine [mitochondrion] + 0.0011876 prot_KAI7844557.1 [0] -> 3-all trans-hexaprenyl-4-hydroxy-5-methoxybenzoate [mitochondrion] + H+ [mitochondrion] + S-adenosyl-L-homocysteine [mitochondrion]. 3-hexaprenyl-4,5-dihydroxybenzoate O-methyltransferase;3-all trans-hexaprenyl-4,5-dihydroxybenzoate O-methyltransferase (EC 2.1.1.114), encoded by KAI7840350.1.

lactose degradation II
- 3'-ketolactose [cytoplasm] + H2O [cytoplasm] + 1.41767e-05 prot_KAI7838795.1 [0] -> 3-keto-beta-D-galactose [cytoplasm] + Glucopyranose [cytoplasm]. 3-ketolactose hydrolase, encoded by KAI7835592.1.

isopenicillin N biosynthesis
- H2O + 3 ATP + L-2-aminoadipate + L-cysteine + L-valine -> N-[(5S)-5-amino-5-carboxypentanoyl]-L-cysteinyl-D-valine + 3 H+ + 3 diphosphate + 3 AMP in the endoplasmicReticulum. delta-(L-alpha-aminoadipyl)-L-cysteinyl-D-valine synthetase (EC 6.3.2.26), encoded by KAI7835888.1.

luteolinidin 5-O-glucoside biosynthesis
- 2 H+ [endoplasmicReticulum] + NADPH [endoplasmicReticulum] + (2S)-eriodictyol [endoplasmicReticulum] + 2.41865e-05 prot_KAI7842303.1 [0] -> luteoforol [endoplasmicReticulum] + NADP+ [endoplasmicReticulum]. eriodictyol 4-reductase (cv Pirat);eriodictyol 4-reductase (cv sm);eriodictoyl 4-reductase (EC 1.1.1.234), encoded by KAI7843560.1.

selenate reduction
- ATP [mitochondrion] + 2 H+ [mitochondrion] + selenate [mitochondrion] -> pmet_RXN-12720 [0]. selenate adenylyltransferase (EC 2.7.7.4), encoded by KAI7837374.1 or KAI7842613.1.
- 4 glutathione + selenite + 2 H+ -> selenodiglutathione + 3 H2O + glutathione disulfide in the cytoplasm. Painter reaction, no gene assigned.

coumarin biosynthesis (via 2-coumarate)
- cis-coumarinic acid-beta-D-glucoside + H2O -> coumarinate + Glucopyranose in the cytoplasm. coumarinic acid glucoside beta-glucosidase (EC 3.2.1.21), encoded by KAI7837513.1 or KAI7841512.1 or KAI7841916.1 or KAI7839664.1 or KAI7836464.1 or KAI7836814.1.

leucodelphinidin biosynthesis
- (+)-dihydromyricetin [endoplasmicReticulum] + 2 H+ [endoplasmicReticulum] + NADPH [endoplasmicReticulum] + 2.80682e-05 prot_KAI7842066.1 [0] -> (2R,3S,4S)-leucodelphinidin [endoplasmicReticulum] + NADP+ [endoplasmicReticulum]. (+)-dihydromyricetin 4-reductase (EC 1.1.1.219), encoded by KAI7843560.1.

adenosylcobinamide-GDP biosynthesis from cobyrinate a,c-diamide
- 2 cob(I)yrinate a,c-diamide-[corrinoid adenosyltranferase] + 2 ATP -> 2 adenosyl-cob(III)yrinate a,c-diamide + 2 triphosphate + 2 Corrinoid-Adenosyltransferases in the endoplasmicReticulum. ATP:cob(I)yrinic acid-a,c-diamide Cobeta-adenosyltransferase, encoded by KAI7843305.1.

3,5-dichlorocatechol degradation
- 2-chloro-cis-dienelactone [mitochondrion] + H2O [mitochondrion] + 0.000104423 prot_KAI7838277.1 [0] -> 2-chloromaleylacetate [mitochondrion] + H+ [mitochondrion]. 2-chloro-cis-dienelactone hydrolase (EC 3.1.1.45), encoded by KAI7843793.1.

acrylonitrile degradation I
- acrylamide [cytoplasm] + H2O [cytoplasm] -> pmet_R311-RXN [0]. amidase;acrylamide amidase (EC 3.5.1.4), encoded by KAI7836709.1 or KAI7839845.1 or KAI7841639.1.

limonene degradation IV (anaerobic)
- CPD-1084 + NAD+ + H2O -> CPD-12443 + NADH + 2 H+ in the cytoplasm. perillyl aldehyde dehydrogenase (EC 1.2.1.3), encoded by KAI7838277.1 or KAI7843054.1 or KAI7843680.1 or KAI7845087.1.

lupeol biosynthesis
- (3S)-2,3-epoxy-2,3-dihydrosqualene [endoplasmicReticulum] + 0.000345467 prot_KAI7845082.1 [0] -> lupeol [endoplasmicReticulum]. lupeol synthase (EC 5.4.99.41), encoded by KAI7837939.1.

avenacin A-1 biosynthesis
- (3S)-2,3-epoxy-2,3-dihydrosqualene [endoplasmicReticulum] + 0.000280483 prot_KAI7845082.1 [0] -> beta-amyrin [endoplasmicReticulum]. beta-amyrin synthase (EC 5.4.99.39), encoded by KAI7837939.1.

glycyrrhetinate biosynthesis
- (3S)-2,3-epoxy-2,3-dihydrosqualene [endoplasmicReticulum] + 0.000280483 prot_KAI7845082.1 [0] -> beta-amyrin [endoplasmicReticulum]. beta-amyrin synthase (EC 5.4.99.39), encoded by KAI7837939.1.

ginsenosides biosynthesis
- (3S)-2,3-epoxy-2,3-dihydrosqualene [endoplasmicReticulum] + 0.000280483 prot_KAI7845082.1 [0] -> beta-amyrin [endoplasmicReticulum]. beta-amyrin synthase (EC 5.4.99.39), encoded by KAI7837939.1.

oleanolate biosynthesis
- (3S)-2,3-epoxy-2,3-dihydrosqualene [endoplasmicReticulum] + 0.000280483 prot_KAI7845082.1 [0] -> beta-amyrin [endoplasmicReticulum]. beta-amyrin synthase (EC 5.4.99.39), encoded by KAI7837939.1.

soybean saponin I biosynthesis
- (3S)-2,3-epoxy-2,3-dihydrosqualene [endoplasmicReticulum] + 0.000280483 prot_KAI7845082.1 [0] -> beta-amyrin [endoplasmicReticulum]. beta-amyrin synthase (EC 5.4.99.39), encoded by KAI7837939.1.

alpha-amyrin biosynthesis
- (3S)-2,3-epoxy-2,3-dihydrosqualene [endoplasmicReticulum] + 0.000272257 prot_KAI7845082.1 [0] -> alpha-amyrin [endoplasmicReticulum]. alpha-amyrin synthase (EC 5.4.99.40), encoded by KAI7837939.1.

apigeninidin 5-O-glucoside biosynthesis
- (2S)-naringenin [endoplasmicReticulum] + H+ [endoplasmicReticulum] + NADPH [endoplasmicReticulum] + 2.08416e-05 prot_KAI7843602.1 [0] -> apiforol [endoplasmicReticulum] + NADP+ [endoplasmicReticulum]. naringenin 4-reductase (cv sm);naringenin 4-reductase (cv Pirat) (EC 1.1.1.234), encoded by KAI7843560.1.

3,4,6-trichlorocatechol degradation
- 2,5-dichloro-trans-dienelactone [mitochondrion] + H2O [mitochondrion] + 0.000104423 prot_KAI7844182.1 [0] -> 2,5-dichloromaleylacetate [mitochondrion] + H+ [mitochondrion]. 2,5-dichloro-trans-dienelactone hydrolase (EC 3.1.1.45), encoded by KAI7843793.1.

3-chlorocatechol degradation I (ortho)
- trans-dienelactone [mitochondrion] + H2O [mitochondrion] + 0.00010136 prot_KAI7844182.1 [0] -> 2-maleylacetate [mitochondrion] + H+ [mitochondrion]. trans-4-carboxymethylenebut-2-en-4-olide lactonohydrolase;trans-dienelactone hydrolase (EC 3.1.1.45), encoded by KAI7843793.1.

methylsalicylate degradation
- 4-methylsalicylate [cytoplasm] + NADH [cytoplasm] + oxygen [cytoplasm] + 2 H+ [cytoplasm] + 0.000465255 prot_KAI7844182.1 [0] -> 4-methylcatechol [cytoplasm] + CO2 [cytoplasm] + NAD+ [cytoplasm] + H2O [cytoplasm]. 4-methylsalicylate 1-hydroxylase (EC 1.14.13.1), encoded by KAI7839966.1.

Primary bile acid biosynthesis
- Red-NADPH-Hemoprotein-Reductases [mitochondrion] + oxygen [mitochondrion] + cholesterol [mitochondrion] -> pmet_1.14.13.98-RXN [0]. 1.14.13.98-RXN (EC 1.14.14.25), encoded by KAI7836150.1 or KAI7840956.1.

L-phenylalanine degradation I (aerobic)
- 5678-TETRAHYDROPTERIDINE + L-phenylalanine + oxygen -> 4a-Hydroxytetrahydroopteridines + L-tyrosine in the mitochondrion. phenylalanine hydroxylase;phenylalanine 4-monooxygenase (EC 1.14.16.1), encoded by KAI7840231.1.

L-tyrosine biosynthesis IV
- 5678-TETRAHYDROPTERIDINE + L-phenylalanine + oxygen -> 4a-Hydroxytetrahydroopteridines + L-tyrosine in the mitochondrion. phenylalanine hydroxylase;phenylalanine 4-monooxygenase (EC 1.14.16.1), encoded by KAI7840231.1.

rosmarinic acid biosynthesis II
- 5678-TETRAHYDROPTERIDINE + oxygen + L-tyrosine -> 4a-Hydroxytetrahydroopteridines + L-dopa in the mitochondrion. tyrosine 3-monooxygenase (EC 1.14.16.2), encoded by KAI7840231.1.

cholesterol biosynthesis (plants)
- lathosterol [endoplasmicReticulum] + 2 FERROCYTOCHROME-B5 [endoplasmicReticulum] + 2 H+ [endoplasmicReticulum] + oxygen [endoplasmicReticulum] + 5.62045e-05 prot_KAI7840956.1 [0] -> 7-dehydrocholesterol [endoplasmicReticulum] + 2 FERRICYTOCHROME-B5 [endoplasmicReticulum] + 2 H2O [endoplasmicReticulum]. 5alpha-cholest-7-en-3beta-ol,NAD(P)H:oxygen 5-oxidoreductase;lathosterol 5(6)-desaturase (EC 1.14.19.20), encoded by KAI7844913.1.

patulin biosynthesis
- acetyl-CoA [cytoplasm] + 3 malonyl-CoA [cytoplasm] + NADPH [cytoplasm] + 3 H+ [cytoplasm] -> pmet_2.3.1.165-RXN [0]. 6-methylsalicylate synthase (EC 2.3.1.165), encoded by (KAI7839836.1 and KAI7841988.1 and KAI7841989.1) or KAI7844434.1.

ubiquinol-9 biosynthesis (prokaryotic)
- 4-hydroxybenzoate [endoplasmicReticulum] + all-trans-nonaprenyl diphosphate [endoplasmicReticulum] + 5.58692e-05 prot_KAI7841988.1 [0] -> 3-nonaprenyl-4-hydroxybenzoate [endoplasmicReticulum] + diphosphate [endoplasmicReticulum]. 4-hydroxybenzoate-polyprenyltransferase;4-hydroxybenzoate polyprenyl diphosphate transferase;4-hydroxybenzoate-nonaprenyl transferase (EC 2.5.1.39), encoded by KAI7844803.1.

ubiquinol-9 biosynthesis (eukaryotic)
- 4-hydroxybenzoate [endoplasmicReticulum] + all-trans-nonaprenyl diphosphate [endoplasmicReticulum] + 5.58692e-05 prot_KAI7841988.1 [0] -> 3-nonaprenyl-4-hydroxybenzoate [endoplasmicReticulum] + diphosphate [endoplasmicReticulum]. 4-hydroxybenzoate-polyprenyltransferase;4-hydroxybenzoate polyprenyl diphosphate transferase;4-hydroxybenzoate-nonaprenyl transferase (EC 2.5.1.39), encoded by KAI7844803.1.

L-cysteine biosynthesis IX (Trichomonas vaginalis)
- O-phospho-L-serine [chloroplast] + hydrogen sulfide [chloroplast] -> pmet_2.5.1.65-RXN [0]. O-phosphoserine sulfhydrylase (EC 2.5.1.65), encoded by KAI7845595.1 or KAI7844831.1 or KAI7838295.1 or KAI7835790.1 or KAI7840072.1 or KAI7843704.1.

L-cysteine biosynthesis VIII (Thermococcus kodakarensis)
- O-phospho-L-serine [chloroplast] + hydrogen sulfide [chloroplast] -> pmet_2.5.1.65-RXN [0]. O-phosphoserine sulfhydrylase (EC 2.5.1.65), encoded by KAI7845595.1 or KAI7844831.1 or KAI7838295.1 or KAI7835790.1 or KAI7840072.1 or KAI7843704.1.

proanthocyanidins biosynthesis from flavanols
- 3-OH-Anthocyanidins + 2 NADH-P-OR-NOP + H+ -> CPD-10414 + 2 NAD-P-OR-NOP in the cytoplasm. anthocyanidin reductase (EC 1.3.1.77), encoded by KAI7838215.1.

ferulate and sinapate biosynthesis
- NADP+ [cytoplasm] + sinapaldehyde [cytoplasm] + H2O [cytoplasm] -> pmet_RXN-8014 [0]. sinapaldehyde:NAD(P)+ oxidoreductase, encoded by KAI7838277.1 or KAI7843054.1 or KAI7845087.1.
- H2O [mitochondrion] + NAD-P-OR-NOP [mitochondrion] + coniferaldehyde [mitochondrion] -> pmet_RXN-1241 [0]. coniferaldehyde:NAD(P)+ oxidoreductase_mitochondrion (EC 1.2.1.68), encoded by KAI7838277.1 or KAI7843054.1 or KAI7845087.1.

lactucaxanthin biosynthesis
- delta-carotene [chloroplast] -> pmet_RXN-8028 [0]. delta-carotene epsilon-cyclase (EC 5.5.1.18), encoded by KAI7843886.1 or KAI7843885.1.

cis-genanyl-CoA degradation
- 3-hydroxy-3-(4-methylpent-3-en-1-yl)glutaryl-CoA [endoplasmicReticulum] + 7.50023e-05 prot_KAI7843886.1 [0] -> 7-methyl-3-oxooct-6-enoyl-CoA [endoplasmicReticulum] + acetate [endoplasmicReticulum]. 3-hydroxy-3-isohexenylglutaryl-CoA lyase (EC 4.1.3.26), encoded by KAI7844544.1.

juvenile hormone III biosynthesis II
- NAD+ [cytoplasm] + H2O [cytoplasm] + (2E,6E)-farnesal [cytoplasm] -> pmet_RXN-11619 [0]. farnesal dehydrogenase;farnesal aldehyde (EC 1.2.1.94), encoded by KAI7838277.1 or KAI7843054.1 or KAI7843680.1 or KAI7845087.1.

juvenile hormone III biosynthesis I
- NAD+ [cytoplasm] + H2O [cytoplasm] + (2E,6E)-farnesal [cytoplasm] -> pmet_RXN-11619 [0]. farnesal dehydrogenase;farnesal aldehyde (EC 1.2.1.94), encoded by KAI7838277.1 or KAI7843054.1 or KAI7843680.1 or KAI7845087.1.

aminopropylcadaverine biosynthesis
- cadaverine [cytoplasm] + S-adenosyl 3-(methylsulfanyl)propylamine [cytoplasm] + 0.00020966 prot_KAI7838277.1 [0] -> aminopropylcadaverine [cytoplasm] + H+ [cytoplasm] + S-methyl-5'-thioadenosine [cytoplasm]. aminopropylcadaverine synthase, encoded by KAI7844688.1.

superpathway of hyoscyamine and scopolamine biosynthesis
- (R)-3-(phenyl)lactoyl-CoA [cytoplasm] + tropine [cytoplasm] + 1.12594e-05 prot_KAI7838277.1 [0] -> CoA [cytoplasm] + littorine [cytoplasm]. tropine acyltransferase (EC 2.3.1.185), encoded by KAI7836241.1.

hyoscyamine and scopolamine biosynthesis
- (R)-3-(phenyl)lactoyl-CoA [cytoplasm] + tropine [cytoplasm] + 1.12594e-05 prot_KAI7838277.1 [0] -> CoA [cytoplasm] + littorine [cytoplasm]. tropine acyltransferase (EC 2.3.1.185), encoded by KAI7836241.1.

2,4-dichlorotoluene degradation
- 3-chloro-2-methyl-dienelactone [mitochondrion] + H2O [mitochondrion] + 0.00010136 prot_KAI7846072.1 [0] -> 3-chloro-2-methyl-maleylacetate [mitochondrion] + H+ [mitochondrion]. 3-chloro-2-methyl-dienelactone hydrolase, encoded by KAI7843793.1.

hexaprenyl diphosphate biosynthesis
- 3 isopentenyl diphosphate [mitochondrion] + (2E,6E)-farnesyl diphosphate [mitochondrion] + 8.52647e-05 prot_KAI7846072.1 [0] -> 3 diphosphate [mitochondrion] + all-trans-hexaprenyl diphosphate [mitochondrion]. hexaprenyl diphosphate synthase;hexaprenyl-diphosphate synthase (EC 2.5.1.83), encoded by KAI7838536.1.

nonaprenyl diphosphate biosynthesis I
- 7 isopentenyl diphosphate [chloroplast] + geranyl diphosphate [chloroplast] + 0.000134097 prot_KAI7846072.1 [0] -> all-trans-nonaprenyl diphosphate [chloroplast] + 7 diphosphate [chloroplast]. solanesyl diphosphate synthase (EC 2.5.1.84), encoded by KAI7837450.1.

uracil degradation III
- H+ [chloroplast] + NADPH [chloroplast] + 3-oxopropanoate [chloroplast] + 3.77234e-05 prot_KAI7846072.1 [0] -> NADP+ [chloroplast] + 3-hydroxypropanoate [chloroplast]. malonic semialdehyde reductase;malonate semialdehyde reductase;3-hydroxypropionate:NADP+ oxidoreductase (EC 1.1.1.298), encoded by KAI7841898.1.

Nitrogen metabolism
- nitrous oxide [mitochondrion] + H2O [mitochondrion] + NADP+ [mitochondrion] + 5.62045e-05 prot_KAI7837900.1 [0] -> 2 nitric oxide [mitochondrion] + H+ [mitochondrion] + NADPH [mitochondrion]. NOR (ambiguous) (EC 1.7.1.14), encoded by KAI7836685.1.
- 2 nitric oxide + H+ + NADH-P-OR-NOP -> nitrous oxide + H2O + NAD-P-OR-NOP in the mitochondrion. nitric oxide reductase (EC 1.7.1.14), encoded by KAI7836685.1.

parkeol biosynthesis
- (3S)-2,3-epoxy-2,3-dihydrosqualene [endoplasmicReticulum] + 0.000248997 prot_KAI7837900.1 [0] -> parkeol [endoplasmicReticulum]. parkeol synthase (EC 5.4.99.47), encoded by KAI7837939.1.

UDP-N-acetyl-D-galactosamine biosynthesis III
- N-acetyl-alpha-D-galactosamine 1-phosphate + UTP + H+ -> UDP-N-acetyl-alpha-D-galactosamine + diphosphate in the cytoplasm. UDP-N-acetylgalactosamine diphosphorylase (EC 2.7.7.83), encoded by KAI7840151.1.
- D-glucopyranose-6-phosphate [cytoplasm] -> pmet_PGLUCISOM-RXN [0]. glucose-6-phosphate isomerase;phosphoglucose isomerase;phosphohexose isomerase;glucose 6-phosphate isomerase;Glucose-6-phosphate isomerase (EC 5.3.1.9), encoded by KAI7835527.1 and KAI7837397.1. Closed in the default model.

queuosine biosynthesis III (queuosine salvage)
- preQ1 + Guanine34-in-tRNAs -> tRNA-with-7-aminomethyl-7-deazaguanine + guanine in the mitochondrion. preQ1 tRNA-ribosyltransferase;tRNA-guanine transglycosylase (EC 2.4.2.29), encoded by KAI7843895.1.

queuosine biosynthesis I (de novo)
- preQ1 + Guanine34-in-tRNAs -> tRNA-with-7-aminomethyl-7-deazaguanine + guanine in the mitochondrion. preQ1 tRNA-ribosyltransferase;tRNA-guanine transglycosylase (EC 2.4.2.29), encoded by KAI7843895.1.

fumitremorgin C biosynthesis
- 6-hydroxytryprostatin B [cytoplasm] + S-adenosyl-L-methionine [cytoplasm] + 0.000524089 prot_KAI7844226.1 [0] -> S-adenosyl-L-homocysteine [cytoplasm] + tryprostatin A [cytoplasm] + H+ [cytoplasm]. 6-hydroxytryprostatin B O-methyltransferase (EC 2.1.1.293), encoded by KAI7839004.1.

L-dopa and L-dopachrome biosynthesis
- dopaquinone -> leucodopachrome + H+ in the cytoplasm. rxn11972, no gene assigned.
- leucodopachrome + dopaquinone -> L-dopa + L-dopachrome in the cytoplasm. rxn02609, no gene assigned.

eumelanin biosynthesis
- L-dopachrome + H+ -> CO2 + 5,6-dihydroxyindole in the cytoplasm. L-Dopachrome:oxygen oxidoreductase, no gene assigned.

1,8-cineole degradation
- 1,6,6-trimethyl-2,7-dioxobicyclo-(3,2,2)nonan-3-one -> 4,5-dihydro-5,5-dimethyl-4-(3-oxobutyl)furan-2(3H)-one in the cytoplasm. rxn11611, no gene assigned.

morphine biosynthesis
- 7-O-acetylsalutaridinol -> acetate + thebaine + H+ in the cytoplasm. thebaine synthase (EC 4.2.99.24), no gene assigned.

gamma-hexachlorocyclohexane degradation
- (3R,6R)-1,3,4,6-tetrachlorocyclohexa-1,4-diene -> 1,2,4-trichlorobenzene + chloride + H+ in the cytoplasm. rxn03779, no gene assigned.
- (1S,4R)-2,4,5-trichloro-2,5-cyclohexadiene-1-diol -> 2,5-dichlorophenol + chloride + 2 H+ in the cytoplasm. rxn03780, no gene assigned.

ajmaline and sarpagine biosynthesis
- 16-epivellosimine -> vellosimine in the cytoplasm. rxn04059, no gene assigned.
- H+ [lysosomeVacuole] + perakine [lysosomeVacuole] + NADPH [lysosomeVacuole] -> pmet_RXN-12673 [0]. perakine reductase_lysosomeVacuole (EC 1.1.1.317), encoded by KAI7846104.1 or KAI7846115.1.

methiin metabolism
- 2-aminoprop-2-enoate + H2O -> ammonium + pyruvate in the cytoplasm. 2-Aminoacrylate aminohydrolase, no gene assigned.

ethiin metabolism
- 2-aminoprop-2-enoate + H2O -> ammonium + pyruvate in the cytoplasm. 2-Aminoacrylate aminohydrolase, no gene assigned.

alliin metabolism
- 2-aminoprop-2-enoate + H2O -> ammonium + pyruvate in the cytoplasm. 2-Aminoacrylate aminohydrolase, no gene assigned.

propanethial S-oxide biosynthesis
- 2-aminoprop-2-enoate + H2O -> ammonium + pyruvate in the cytoplasm. 2-Aminoacrylate aminohydrolase, no gene assigned.

(Z)-phenylmethanethial S-oxide biosynthesis
- 2-aminoprop-2-enoate + H2O -> ammonium + pyruvate in the cytoplasm. 2-Aminoacrylate aminohydrolase, no gene assigned.

amaranthin biosynthesis
- betalamate + cyclo-dopa glucuronosyl glucoside + 2 H+ -> amaranthin + H2O in the cytoplasm. R08818, no gene assigned.

betacyanin biosynthesis (via dopamine)
- dopamine quinone + Donor-H2 -> Acceptor + 2-descarboxy-cyclo-dopa + H+ in the cytoplasm. R08833, no gene assigned.
- Acceptor + betalamate + 2-descarboxy-cyclo-dopa + H+ -> 2-descarboxy-betanidin + Donor-H2 + H2O in the cytoplasm. R08834, no gene assigned.

limonene degradation II (L-limonene)
- (4S)-7-hydroxy-4-isoprenyl-7-methyl-2-oxo-oxepanone -> (3S)-3-isopropenyl-6-oxoheptanoate + H+ in the cytoplasm. R09391, no gene assigned.

limonene degradation I (D-limonene)
- (4R)-7-hydroxy-4-isoprenyl-7-methyl-2-oxo-oxepanone -> (3R)-3-isopropenyl-6-oxoheptanoate + H+ in the cytoplasm. RXN-9417, no gene assigned.

androstenedione degradation
- 9alpha-hydroxyandrosta-1,4-diene-3,17-dione -> 3-hydroxy-9,10-secoandrosta-1,3,5(10)-triene-9,17-dione in the cytoplasm. R09885, no gene assigned.
- ATP + CoA + 3-[(3aS,4S,7aS)-7a-methyl-1,5-dioxo-octahydro-1H-inden-4-yl]propanoate -> AMP + diphosphate + 3-[(3aS,4S,7aS)-7a-methyl-1,5-dioxo-octahydro-1H-inden-4-yl]propanoyl-CoA in the chloroplast. acyl-CoA synthetase;3-[(3aS,4S,7aS)-7a-methyl-1,5-dioxo-octahydro-1H-inden-4-yl]propanoyl:CoA ligase_chloroplast (EC 6.2.1.41), encoded by KAI7846029.1 or KAI7843215.1.

lotaustralin biosynthesis
- (1E,2S)-2-methylbutanal oxime -> (1Z,2S)-2-methylbutanal oxime in the cytoplasm. 2-methylbutanal oxime cis-trans isomerase, no gene assigned.

linamarin biosynthesis
- (E)-2-methylpropanal-oxime -> (Z)-2-methylpropanal-oxime in the cytoplasm. 2-methylpropanal-oxime cis-trans isomerase, no gene assigned.

prunasin and amygdalin biosynthesis
- (E)-phenylacetaldehyde oxime -> (Z)-phenylacetaldehyde oxime in the cytoplasm. RXN-12065, no gene assigned.

formaldehyde oxidation III (mycothiol-dependent)
- formaldehyde + mycothiol -> S-(hydroxymethyl)mycothiol in the cytoplasm. RXN-6581, no gene assigned.

5-hydroxymethylfurfural degradation
- furan-2,5-dicarbaldehyde + H2O -> 5-(dihydroxymethyl)furan-2-carbaldehyde in the cytoplasm. RXN-15852, no gene assigned.

felinine and 3-methyl-3-sulfanylbutan-1-ol biosynthesis
- 2-aminoprop-2-enoate -> 2-iminopropanoate in the cytoplasm. RXN-15124, no gene assigned.

L-tryptophan degradation II (via pyruvate)
- 2-aminoprop-2-enoate -> 2-iminopropanoate in the cytoplasm. RXN-15124, no gene assigned.

L-cysteine degradation II
- 2-aminoprop-2-enoate -> 2-iminopropanoate in the cytoplasm. RXN-15124, no gene assigned.

L-serine degradation
- 2-aminoprop-2-enoate -> 2-iminopropanoate in the cytoplasm. RXN-15124, no gene assigned.

phenazine-1-carboxylate biosynthesis
- 5,10-dihydrophenazine + oxygen -> phenazine + hydrogen peroxide in the cytoplasm. RXN-17696, no gene assigned.

Glyoxylate and dicarboxylate metabolism
- NAD+ [cytoplasm] + (R)-glycerate [cytoplasm] + 5.02051e-06 prot_KAI7839602.1 [0] -> NADH [cytoplasm] + H+ [cytoplasm] + hydroxypyruvate [cytoplasm]. D-Glycerate:NAD+ 2-oxidoreductase, encoded by KAI7845833.1.

Methane metabolism
- NAD+ [cytoplasm] + (R)-glycerate [cytoplasm] + 5.02051e-06 prot_KAI7839602.1 [0] -> NADH [cytoplasm] + H+ [cytoplasm] + hydroxypyruvate [cytoplasm]. D-Glycerate:NAD+ 2-oxidoreductase, encoded by KAI7845833.1.

Taurine and hypotaurine metabolism
- (5-L-Glutamyl)-peptide + taurine -> Peptide + 5-L-Glutamyl-taurine in the mitochondrion. (5-L-glutamyl)-peptide:taurine 5-glutamyltransferase, encoded by KAI7838520.1.

Lysine biosynthesis
- L-homoserine [cytoplasm] + NAD+ [cytoplasm] -> pmet_R01773 [0]. L-Homoserine:NAD+ oxidoreductase, encoded by KAI7842466.1 or KAI7836463.1 or KAI7842465.1.

Fatty acid degradation
- glutaryl-CoA [peroxisome] + FAD [peroxisome] + 0.000125447 prot_KAI7845572.1 [0] -> crotonyl-CoA [peroxisome] + CO2 [peroxisome] + FADH2 [peroxisome]. glutaryl-CoA:electron-transfer flavoprotein 2,3-oxidoreductase (decarboxylating), encoded by KAI7841971.1.
- Fatty acid + [Reduced NADPH---hemoprotein reductase] + oxygen -> [Oxidized NADPH---hemoprotein reductase] + alpha-Hydroxy fatty acid + H2O in the cytoplasm. fatty acid,reduced-flaboprotein:oxygen oxidoreductase (RH-hydroxylating or -epoxidizing), encoded by KAI7836192.1 or KAI7836525.1 or KAI7840338.1 or KAI7841917.1.

Caffeine metabolism
- 1-methylxanthine [cytoplasm] + oxygen [cytoplasm] + H2O [cytoplasm] + 5.81334e-06 prot_KAI7839906.1 [0] -> 1-methylurate [cytoplasm] + hydrogen peroxide [cytoplasm]. 1-methylxanthine:oxygen oxidoreductase, encoded by KAI7844612.1.

Cutin, suberine and wax biosynthesis
- Long-chain acyl-CoA + 2 H+ + 2 NADPH -> Primary alcohol + 2 NADP+ + CoA in the endoplasmicReticulum. long-chain-primary-alcohol:NADP+ oxidoreductase (CoA-acylating), encoded by KAI7841576.1.

Phosphonate and phosphinate metabolism
- 3-phosphonopyruvate + H2O + acetyl-CoA -> (R)-2-(Phosphonomethyl)malate + CoA in the endoplasmicReticulum. acetyl-CoA:3-phosphonopyruvate C-acetyltransferase, encoded by KAI7837939.1.

Biosynthesis of various plant secondary metabolites
- 3-dehydroshikimate + NADP+ -> 3,5-Dehydroshikimate + NADPH + H+ in the cytoplasm. R12885, encoded by KAI7844252.1.
- 3,5-Dehydroshikimate -> Gallate in the cytoplasm. R12886, no gene assigned.

Riboflavin metabolism
- H2O + prenyl diphosphate -> Dimethylallyl phosphate + phosphoric acid in the cytoplasm. prenyl diphosphate diphosphate phosphohydrolase, encoded by KAI7840091.1.
- prenol + ATP -> Dimethylallyl phosphate + ADP in the cytoplasm. R12897, encoded by KAI7844450.1.

Degradation of flavonoids
- genistin [cytoplasm] + H2O [cytoplasm] -> pmet_R13052 [0]. genistein 7-O-beta-D-glucoside glucohydrolase, encoded by KAI7837513.1 or KAI7841512.1 or KAI7841916.1 or KAI7839664.1 or KAI7836464.1 or KAI7836814.1.

Nitrotoluene degradation
- 4 4-hydroxylamino-2,6-dinitrotoluene + oxygen -> 2 2,2',6,6'-Tetranitro-4,4'-azoxytoluene + 4 H2O in the cytoplasm. rxn11690, no gene assigned.

(+)-camphor degradation
- (+)-5-oxo-1,2-campholide -> [(1R)-2,2,3-Trimethyl-5-oxocyclopent-3-enyl]acetate in the cytoplasm. R544-RXN, no gene assigned.

arachidonate biosynthesis II (bacteria)
- acetyl-CoA + 9 malonyl-CoA + 14 NADPH + 22 H+ -> 9 CO2 + 10 CoA + 14 NADP+ + 8 H2O + arachidonate in the cytoplasm. arachidonate synthase, no gene assigned.

S-methyl-5-thio-alpha-D-ribose 1-phosphate degradation II
- S-methyl-5-thio-alpha-D-ribose 1-phosphate -> 5-(methylsulfanyl)-ribulose 1-phosphate in the cytoplasm. methylthioribose-1-phosphate isomerase;5-methylthioribose-1-phosphate isomerase (EC 5.3.1.23), no gene assigned.

neoxanthin biosynthesis
- violaxanthin -> trans-neoxanthin in the cytoplasm. neoxanthin synthase (EC 5.3.99.9), no gene assigned.
- trans-neoxanthin -> 9'-cis-neoxanthin in the cytoplasm. neoxanthin isomerase, no gene assigned.

fatty acid synthesis
- CoA + ATP + stearate -> diphosphate + AMP + stearoyl-CoA in the endoplasmicReticulum. long chain fatty acyl-CoA synthetase, encoded by KAI7842012.1.
- CoA + ATP + oleate -> oleoyl-CoA + diphosphate + AMP in the endoplasmicReticulum. long chain fatty acyl-CoA synthetase, encoded by KAI7842012.1.

lysophosphatidic acid synthesis, chloroplast
- sn-glycerol 3-phosphate + Oleoyl-ACPs -> pmet_GPAT in the chloroplast. glycerol 3-phosphate acyltransferase, encoded by KAI7843474.1.
- Stearoyl-ACPs + sn-glycerol 3-phosphate -> [GP1005] LPA(18:0/0:0), prokaryotic + Acyl-carrier protein in the chloroplast. glycerol 3-phosphate acyltransferase, encoded by KAI7843474.1.

CDP-diacylglycerol synthesis, chloroplast
- [GP1001] PA(18:1(9Z)/16:0), prokaryotic [chloroplast] + H+ [chloroplast] + CTP [chloroplast] + 5.14027e-05 prot_KAI7845853.1 [0] -> [GP1301] CDP-DG(18:1(9Z)/16:0), prokaryotic [chloroplast] + diphosphate [chloroplast]. CDP-diacylglycerol synthase, encoded by KAI7843445.1.

phosphatidylglycerophosphate synthesis, chloroplast
- [GP1301] CDP-DG(18:1(9Z)/16:0), prokaryotic + sn-glycerol 3-phosphate -> [GP0501] PGP(18:1(9Z)/16:0), prokaryotic + H+ + CMP in the chloroplast. phosphatidylglycerol-phosphate synthase, encoded by KAI7835424.1.